Organism: Candidatus Rhabdochlamydia porcellionis 15C, genome GCF_015356815.2 (Chlamydiota); 5 of 8 orthologous groups of one pathway present.

- NtpA, Archaeal/vacuolar-type H+-ATPase catalytic subunit A/Vma1 (COG1155; EC 7.1.2.2): RHAB15C_RS02490 (WP_246587604.1, 592 aa)
  ATP + H2O + 4 H(+)(in) = ADP + phosphate + 5 H(+)(out)
- NtpB, Archaeal/vacuolar-type H+-ATPase subunit B/Vma2 (COG1156; EC 7.1.2.2): RHAB15C_RS02495 (WP_246587605.1, 431 aa)
  ATP + H2O + 4 H(+)(in) = ADP + phosphate + 5 H(+)(out)
- NtpI, Archaeal/vacuolar-type H+-ATPase subunit I/STV1 (COG1269; EC 7.1.2.2): RHAB15C_RS02505 (WP_194845296.1, 639 aa)
  ATP + H2O + 4 H(+)(in) = ADP + phosphate + 5 H(+)(out)
- NtpE, Archaeal/vacuolar-type H+-ATPase subunit E/Vma4 (COG1390; EC 7.1.2.2): RHAB15C_RS02480 (WP_194845301.1, 206 aa)
  ATP + H2O + 4 H(+)(in) = ADP + phosphate + 5 H(+)(out)
- NtpD, Archaeal/vacuolar-type H+-ATPase subunit D/Vma8 (COG1394; EC 7.1.2.2): RHAB15C_RS02500 (WP_194845297.1, 205 aa)
  ATP + H2O + 4 H(+)(in) = ADP + phosphate + 5 H(+)(out)
Not found in this genome: NtpF (COG1436), NtpC (COG1527), NtpH (COG2811)

Pathway or system: A/V-type ATP synthase.
